Organism: Oryza barthii
Source: ObarthiiCyc enzyme list, placed on PMN pathways by enzyme name (computationally predicted pathway/genome database)

Steps:
1. a phosphatidylcholine + H2O => a 1-lysophosphatidylcholine + a fatty acid + H+ (EC 3.1.1.32)
   enzyme: phospholipase A1, encoded by OBART11G10360, OBART11G10370, OBART11G13060, OBART11G13090, OBART04G25680, OBART11G21630, OBART03G17280, OBART08G13420, OBART12G07590, OBART12G18750, OBART12G18760, OBART09G11500, OBART09G16160, OBART05G12690, OBART05G14120, OBART05G15150, OBART01G24750, OBART01G24790, OBART01G24830, OBART07G16460, OBART01G28410, OBART05G17660, OBART01G38790, OBART01G40670, OBART01G43240, OBART10G18610, OBART07G25700, OBART11G02930, OBART05G26600, OBART05G26610, OBART02G26010, OBART02G26350, OBART08G00800
2. a phosphatidylcholine + H2O => a 2-lysophosphatidylcholine + a fatty acid + H+ (EC 3.1.1.4)
   enzyme: phosphatidylcholine sn-2 acylhydrolase, encoded by OBART02G38360, OBART11G16570, OBART03G09560, OBART11G19830, OBART11G19840, OBART03G10960, OBART08G12900, OBART03G20280, OBART08G18060, OBART03G32920, OBART12G15220, OBART12G15240, OBART09G11500, OBART09G13110, OBART10G03180, OBART10G03190, OBART10G03370, OBART10G03390, OBART05G17660, OBART01G38790, OBART01G40510, OBART01G43760, OBART02G22330, OBART02G26010
3. a phosphatidylcholine + coenzyme A <=> an acyl-CoA + a 2-lysophosphatidylcholine (EC 2.3.1.23)
   enzyme: 1-acylglycerophosphocholine O-acyltransferase, encoded by OBART04G28760, OBART01G42830, OBART02G27700
   follows step 1
4. a long-chain fatty acid + coenzyme A + ATP => a long-chain fatty acyl-CoA + diphosphate + AMP (EC 6.2.1.3)
   enzyme: Very long-chain acyl-CoA synthetase, encoded by OBART06G03810, OBART11G17090, OBART06G23310, OBART12G02670, OBART08G16570, OBART04G30120, OBART12G04160, OBART05G02260, OBART05G11400, OBART04G07180, OBART01G25130, OBART01G26650, OBART01G31790, OBART11G02990, OBART11G04390
   follows step 2, 1

Genes (71): OBART11G10360, OBART11G10370, OBART11G13060, OBART11G13090, OBART04G25680, OBART11G21630, OBART03G17280, OBART08G13420, OBART12G07590, OBART12G18750, OBART12G18760, OBART09G11500, OBART09G16160, OBART05G12690, OBART05G14120, OBART05G15150, OBART01G24750, OBART01G24790, OBART01G24830, OBART07G16460, OBART01G28410, OBART05G17660, OBART01G38790, OBART01G40670, OBART01G43240, OBART10G18610, OBART07G25700, OBART11G02930, OBART05G26600, OBART05G26610, OBART02G26010, OBART02G26350, OBART08G00800, OBART02G38360, OBART11G16570, OBART03G09560, OBART11G19830, OBART11G19840, OBART03G10960, OBART08G12900, OBART03G20280, OBART08G18060, OBART03G32920, OBART12G15220, OBART12G15240, OBART09G13110, OBART10G03180, OBART10G03190, OBART10G03370, OBART10G03390, OBART01G40510, OBART01G43760, OBART02G22330, OBART04G28760, OBART01G42830, OBART02G27700, OBART06G03810, OBART11G17090, OBART06G23310, OBART12G02670, OBART08G16570, OBART04G30120, OBART12G04160, OBART05G02260, OBART05G11400, OBART04G07180, OBART01G25130, OBART01G26650, OBART01G31790, OBART11G02990, OBART11G04390

This is the pathway phosphatidylcholine acyl editing

Identifier: PWY-6803
Pathway class: Fatty Acid and Lipid Biosynthesis
Linked pathways: a long-chain fatty acyl-CoA -> diacylglycerol and triacylglycerol biosynthesis; an acyl-CoA -> diacylglycerol and triacylglycerol biosynthesis
Evidence in the reference record: computational

Summary (from the reference record of this pathway):
Triacyglycerols (TAG) from vegetable oils are a major source of essential fatty acids in human diet, namely polyunsaturated fatty acids (PUFA) linoleate (18:2) and linolenate (18:3). In oilseeds, TAG is synthesized via the Kennedy pathway, where the precursor diacylglycerol (DAG) is de novo synthesized from glycerol-3-phosphate. In addition to the Kennedy pathway, there are several other paths supplying DAG for TAG biosynthesis during seed development in plants [PMID 19329563]. They involve a reverse activity of CDP-choline:1,2-diacylglycerol cholinephosphotransferas, and/or a novel enzyme phosphatidylcholine:diacylglycerol cholinephosphotransferase. Since further desaturation of 18:1 to form 18:2 and 18:3 occurs mainly in phosphatidylcholine (PC), these alternative paths can provide PC-derived DAG species which are enriched in PUFA for TAG synthesis. Further more, an acyl editing (acyl exchange) mechanism also exists that can further enrich PUFA in oilseed TAG [PMID 19329563]. Acyl exchange between acyl-CoA and PC has been detected in a number of plant species including microsomal preparations of developing safflower cotyledons [PMID 6497849] and developing soybean embryos [PMID 19329563]. Further experiments are required to reveal whether a reverse activity of acyl-CoA:lysophosphatidylcholine acyltransferase (LPCAT, 2.3.1.23) or a phospholipase A (3.1.1.4, 3.1.1.32), or both are involved in acyl-CoA and lysophosphatidylcholine generation [PMID 19329563]. In either case, PC-derived acyl-CoAs, which are rich in PUFA, can feed into the Kennedy pathway for TAG synthesis. Lysophosphatidylcholines can be converted back to PC to replenish the PC pool by the forward reaction of 2.3.1.23. In addition, in the forward reaction de novo synthesized acyl-CoAs can be incorporated into PC.
